L-tryptophan biosynthesis in Escherichia coli APEC O1

Class: Amino-acid biosynthesis. Proteins placed by automatic annotation (unreviewed entries).

Sub-pathway: L-tryptophan from chorismate
Step 1 of 5: anthranilate synthase (EC 4.1.3.27). Genes: trpE (APECO1_425, A0A0H2YZ08)
  chorismate + L-glutamine = anthranilate + pyruvate + L-glutamate + H(+) [RHEA:21732]
Step 2 of 5: anthranilate phosphoribosyltransferase (EC 2.4.2.18); anthranilate synthase (EC 4.1.3.27). Genes: trpD (APECO1_424, A0A0H2YYD7)
  N-(5-phospho-beta-D-ribosyl)anthranilate + diphosphate = 5-phospho-alpha-D-ribose 1-diphosphate + anthranilate [RHEA:11768]
  chorismate + L-glutamine = anthranilate + pyruvate + L-glutamate + H(+) [RHEA:21732]
Step 4 of 5: indole-3-glycerol-phosphate synthase (EC 4.1.1.48); phosphoribosylanthranilate isomerase (EC 5.3.1.24). Genes: trpC (APECO1_423, A0A0H2YYJ7)
  1-(2-carboxyphenylamino)-1-deoxy-D-ribulose 5-phosphate + H(+) = (1S,2R)-1-C-(indol-3-yl)glycerol 3-phosphate + CO2 + H2O [RHEA:23476]
  N-(5-phospho-beta-D-ribosyl)anthranilate = 1-(2-carboxyphenylamino)-1-deoxy-D-ribulose 5-phosphate [RHEA:21540]
